Lipoate biosynthesis in Palaeococcus pacificus DY20341

Genome GCF_000725425.1 (Euryarchaeota); 1 of 3 orthologous groups present.

- LplA, Lipoate-protein ligase A (COG0095; EC 6.3.1.20): PAP_RS08995 (WP_048166019.1, 249 aa)
  L-lysyl-[lipoyl-carrier protein] + (R)-lipoate + ATP = N(6)-[(R)-lipoyl]-L-lysyl-[lipoyl-carrier protein] + AMP + diphosphate + H(+)
Not found in this genome: LipA (COG0320), LipB (COG0321)
